IMP biosynthesis via salvage pathway in Chryseomicrobium excrementi

Class: Purine metabolism. Proteins placed by automatic annotation (unreviewed entries).

Sub-pathway: IMP from hypoxanthine
Step 1 of 1: hypoxanthine phosphoribosyltransferase (EC 2.4.2.8). Genes: hpt (CQS04_13195, A0A2M9EWR4)
  GMP + diphosphate = guanine + 5-phospho-alpha-D-ribose 1-diphosphate [RHEA:25424]
  IMP + diphosphate = hypoxanthine + 5-phospho-alpha-D-ribose 1-diphosphate [RHEA:17973]
